Glycolysis / Gluconeogenesis in Shewanella marina JCM 15074
Subsystem of EMBL GEMs Shewanella marina JCM 15074, a genome-scale metabolic model of Shewanella marina JCM 15074. It holds 11 reactions and 14 genes.
The model file names no subsystems; reactions are grouped by the subsystem or pathway that their identifiers have in BiGG, VMH, KEGG or MetaCyc, so a group may be only a fragment of its pathway.

reaction | equation | compartment | EC | gene rule | PMID
Enolase | D-Glycerate 2-phosphate <=> H2O + Phosphoenolpyruvate | cytosol | 4.2.1.11 | WP_025821153.1 | -
Pyruvate kinase | ADP + H+ + Phosphoenolpyruvate => ATP + Pyruvate | cytosol | 2.7.1.40 | WP_025820940.1 or WP_025822645.1 | -
Pyruvate-ferredoxin oxidoreductase | Coenzyme A + Pyruvate + 2 Oxidized ferredoxin => Acetyl-CoA + CO2 + H+ + 2 Reduced ferredoxin | cytosol | 1.2.7.1, 1.2.7.11 | WP_084266971.1 | -
Phosphoenolpyruvate synthase | ATP + H2O + Pyruvate => AMP + 2 H+ + Phosphoenolpyruvate + Phosphate | cytosol | 2.7.9.2 | WP_025822211.1 | -
Fructose-bisphosphatase | D-Fructose 1,6-bisphosphate + H2O => D-Fructose 6-phosphate + Phosphate | cytosol | 3.1.3.11 | WP_025820508.1 | -
Glucose-6-phosphate isomerase | D-Glucose 6-phosphate <=> D-Fructose 6-phosphate | cytosol | 5.3.1.9 | WP_025819618.1 | -
Phosphoglycerate mutase | D-Glycerate 2-phosphate <=> 3-Phospho-D-glycerate | cytosol | 5.4.2.12 | WP_025821778.1 or WP_025822830.1 | -
Phosphoglycerate kinase | 3-Phospho-D-glycerate + ATP <=> 3-Phospho-D-glyceroyl phosphate + ADP | cytosol | 2.7.2.3 | WP_025819278.1 | -
Glyceraldehyde-3-phosphate dehydrogenase | Glyceraldehyde 3-phosphate + Nicotinamide adenine dinucleotide + Phosphate <=> 3-Phospho-D-glyceroyl phosphate + H+ + Nicotinamide adenine dinucleotide - reduced | cytosol | 1.2.1.59 | WP_025821437.1 or WP_025821438.1 or WP_025822409.1 | -
Glyceraldehyde-3-phosphate dehydrogenase (NAD(P)+) (phosphorylating) | 3-Phospho-D-glyceroyl phosphate + H+ + Nicotinamide adenine dinucleotide phosphate - reduced => Glyceraldehyde 3-phosphate + Nicotinamide adenine dinucleotide phosphate + Phosphate | cytosol | 1.2.1.59 | WP_025822409.1 | -
Triose-phosphate isomerase | Dihydroxyacetone phosphate <=> Glyceraldehyde 3-phosphate | cytosol | 5.3.1.1 | WP_025819332.1 | -